Base excision repair - Psittacula echo (Mauritius parakeet)
KEGG pathway pech03410
Organism: Psittacula echo (Mauritius parakeet) (Eukaryotes > Animals > Birds > Psittaciformes)
Projected from a reference pathway through KEGG orthologs, so not all of it need apply to this organism.
Only part of this genome's gene assignments is listed here.
Class: Genetic Information Processing > Replication and repair

[Genes]
POLE (308226770): DNA polymerase epsilon subunit 1 [K02324; EC 2.7.7.7]
POLB (308230158): DNA polymerase beta [K02330; EC 2.7.7.7, 4.2.99.-]
POLG2 (308226983): DNA polymerase gamma 2 [K02333]
POLD3 (308219262): DNA polymerase delta subunit 3 [K03504]
POLL (308223371): DNA polymerase lambda [K03512; EC 2.7.7.7, 4.2.99.-]
MPG (308220934): DNA-3-methyladenine glycosylase [K03652; EC 3.2.2.21]
FEN1 (308221791): flap endonuclease-1 [K04799; EC 3.1.-.-]
PCNA (308230152): proliferating cell nuclear antigen [K04802]
PARG (308222426): poly(ADP-ribose) glycohydrolase [K07759; EC 3.2.1.143]
NEIL1 (308225493): endonuclease VIII-like 1 [K10567; EC 3.2.2.-, 4.2.99.18]
NEIL2 (308219855): endonuclease VIII-like 2 [K10568; EC 3.2.2.-, 4.2.99.18]
NEIL3 (308232818): endonuclease VIII-like 3 [K10569; EC 3.2.2.-, 4.2.99.18]
RFC1 (308232851): replication factor C subunit 1 [K10754]
RFC4 (308223975): replication factor C subunit 2/4 [K10755]
RFC2 (308227392): replication factor C subunit 2/4 [K10755]
RFC3 (308219086): replication factor C subunit 3/5 [K10756]
RFC5 (308226549): replication factor C subunit 3/5 [K10756]
LIG3 (308227501): DNA ligase 3 [K10776; EC 6.5.1.1]
TDP1 (308221538): tyrosyl-DNA phosphodiesterase 1 [K10862; EC 3.1.4.-]
APTX (308231579): aprataxin [K10863; EC 3.6.1.70, 3.6.1.71, 3.6.1.72]
ADPRS (308228938): poly(ADP-ribose) glycohydrolase ARH3 [K11687; EC 3.2.1.143]
